Amino sugar and nucleotide sugar metabolism in Blautia sp. CAG:52 & SG-772 & sp. 2789STDY5834917 (metagenomic species pangenome msp_0142)
Subsystem of Gut microbiome atlas model msp_0142, a genome-scale metabolic model of Blautia sp. CAG:52 & SG-772 & sp. 2789STDY5834917 (metagenomic species pangenome msp_0142). It holds 21 reactions.
The model file names no subsystems; reactions are grouped by the subsystem or pathway that their identifiers have in BiGG, VMH, KEGG or MetaCyc, so a group may be only a fragment of its pathway.

- H2O + Chitobiose -> 2 N-Acetyl-D-glucosamine in the cytosol. Hexosaminidase (EC 3.2.1.52), no gene assigned.
- ATP + GLUM -> ADP + D-Glucosamine phosphate in the cytosol. ATP:D-glucosamine phosphotransferase (EC 2.7.1.1, 2.7.1.8), no gene assigned.
- H2O + D-Glucosamine phosphate <-> NH3 + D-fructose-6-phosphate in the cytosol. D-Glucosamine-6-phosphate ketol-isomerase(deaminating) (EC 3.5.99.6), no gene assigned.
- D-Glucosamine1-phosphate <-> D-Glucosamine phosphate in the cytosol. D-Glucosamine 1-phosphate 1,6-phosphomutase (EC 5.4.2.10, 5.4.2.2), no gene assigned.
- ATP + D-Galacturonate -> ADP + D-Galacturonate 1-phosphate in the cytosol. ATP:D-galacturonate 1-phosphotransferase (EC 2.7.1.44), no gene assigned.
- H2O + N-Acetyl-D-glucosamine 6-phosphate -> Acetate + D-Glucosamine phosphate in the cytosol. N-Acetyl-D-glucosamine-6-phosphate amidohydrolase (EC 3.5.1.25), no gene assigned.
- N-Acetyl-D-glucosamine 6-phosphate <-> N-Acetylmannosamine 6-phosphate in the cytosol. N-Acetyl-D-glucosamine 6-phosphate 2-epimerase (EC 5.1.3.9), no gene assigned.
- CDP-glucose -> H2O + CDP-4-dehydro-6-deoxy-D-glucose in the cytosol. CDPglucose 4,6-hydro-lyase (EC 4.2.1.45), no gene assigned.
- NADH + H+ + CDP-4-dehydro-6-deoxy-D-glucose -> H2O + NAD + CDP-4-dehydro-3,6-dideoxy-D-glucose in the cytosol. CDP-4-dehydro-3,6-dideoxy-D-glucose:NAD+ 3-oxydoreductase (EC 1.17.1.1), no gene assigned.
- NADPH + H+ + CDP-4-dehydro-6-deoxy-D-glucose -> H2O + NADP + CDP-4-dehydro-3,6-dideoxy-D-glucose in the cytosol. CDP-4-dehydro-3,6-dideoxy-D-glucose:NADP+ 3-oxydoreductase (EC 1.17.1.1), no gene assigned.
- Acetyl-CoA + D-Glucosamine1-phosphate -> CoA + H+ + N-Acetyl-D-glucosamine1-phosphate in the cytosol. Acetyl-CoA:D-glucosamine-1-phosphate N-acetyltransferase (EC 2.3.1.157, 2.3.1.4), no gene assigned.
- UTP + N-Acetyl-D-glucosamine1-phosphate <-> PPi + UDP-N-acetylglucosamine in the cytosol. UTP:N-acetyl-alpha-D-glucosamine-1-phosphate uridylyltransferase (EC 2.7.7.23), no gene assigned.
- UDP-N-acetylglucosamine <-> UDP-N-acetyl-D-galactosamine in the cytosol. UDP-N-acetyl-D-glucosamine 4-epimerase (EC 5.1.3.7), no gene assigned.
- UDP-N-acetylglucosamine <-> UDP-N-acetyl-D-mannosamine in the cytosol. UDP-N-acetyl-D-glucosamine 2-epimerase (EC 5.1.3.14), no gene assigned.
- H2O + UDP-N-acetyl-D-mannosamine -> UDP + N-Acetyl-D-mannosamine in the cytosol. rxn01953 (EC 3.1.4.-, 5.1.3.14), no gene assigned.
- UDP-N-acetylglucosamine + Phosphoenolpyruvate <-> Phosphate + H+ + UDP-N-acetylglucosamine enolpyruvate in the cytosol. Phosphoenolpyruvate:UDP-N-acetyl-D-glucosamine (EC 2.5.1.7), no gene assigned.
- NADH + H+ + UDP-N-acetylglucosamine enolpyruvate -> NAD + UDP-MurNAc in the cytosol. UDP-N-acetylmuramate:NADP+ oxidoreductase (EC 1.1.1.158), no gene assigned.
- NADPH + H+ + UDP-N-acetylglucosamine enolpyruvate -> NADP + UDP-MurNAc in the cytosol. UDP-N-acetylmuramate:NADP+ oxidoreductase (EC 1.1.1.158), no gene assigned.
- 2-Oxoglutarate + UDP-L-Ara4N -> L-Glutamate + UDP-L-Ara4O in the cytosol. rxn07474 (EC 2.6.1.-), no gene assigned.
- Undecaprenylphosphate + UDP-L-Ara4FN <-> UDP + Undecaprenyl phosphate alpha-L-Ara4FN in the cytosol. rxn07476 (EC 2.7.8.-), no gene assigned.
- N-Acetylmuramate + Protein N-pros-phosphohistidine <-> Protein histidine + MurNAc 6-phosphate in the cytosol. Protein-N(pai)-phosphohistidine:sugar N(pai)-phosphotransferase (EC 2.7.1.69), no gene assigned.